Multi-process regulation > circadian clock system
Hordeum vulgare, MapMan bin assignment (PLAZA 5.0)

Identifier: 27.1
Parent bin: Multi-process regulation
Child terms with annotated genes: Multi-process regulation > circadian clock system > core oscillator protein (LHY/CCA1) (1); Multi-process regulation > circadian clock system > transcriptional CCA1 coregulator (CSU4) (1); Multi-process regulation > circadian clock system > evening oscillator protein (TOC1) (1); Multi-process regulation > circadian clock system > time-of-day-dependent expressed repressor (PRR) (4); Multi-process regulation > circadian clock system > morning element regulation (2); Multi-process regulation > circadian clock system > evening element regulation (9); Multi-process regulation > circadian clock system > circadian clock regulator (TIC) (1); Multi-process regulation > circadian clock system > circadian clock regulator (FIO1) (1); Multi-process regulation > circadian clock system > light-dependent circadian clock regulator (XCT) (1)

Multi-process regulation > circadian clock system > core oscillator protein (LHY/CCA1) (1):
Horvu_MOREX_7H01G399800

Multi-process regulation > circadian clock system > transcriptional CCA1 coregulator (CSU4) (1):
- Horvu_MOREX_2H01G124200

Multi-process regulation > circadian clock system > evening oscillator protein (TOC1) (1):
- Horvu_MOREX_6H01G340100

Multi-process regulation > circadian clock system > time-of-day-dependent expressed repressor (PRR) (4):
Horvu_MOREX_2H01G084800, Horvu_MOREX_4H01G141500, Horvu_MOREX_4H01G315300, Horvu_MOREX_5H01G482600

Multi-process regulation > circadian clock system > morning element regulation (2):
Horvu_MOREX_3H01G595000 Horvu_MOREX_3H01G458300

Multi-process regulation > circadian clock system > evening element regulation (9):
- Horvu_MOREX_7H01G640400
- Horvu_MOREX_5H01G342900
- Horvu_MOREX_4H01G236400
- Horvu_MOREX_7H01G014100
- Horvu_MOREX_4H01G194400
- Horvu_MOREX_3H01G267400
- Horvu_MOREX_6H01G394600
- Horvu_MOREX_3H01G705700
- Horvu_MOREX_1H01G617500

Multi-process regulation > circadian clock system > circadian clock regulator (TIC) (1):
Horvu_MOREX_2H01G258400

Multi-process regulation > circadian clock system > circadian clock regulator (FIO1) (1):
Horvu_MOREX_6H01G079300

Multi-process regulation > circadian clock system > light-dependent circadian clock regulator (XCT) (1):
Horvu_MOREX_5H01G488800
